A KEGG organism pathway
Organism: Tannerella forsythia (Prokaryotes > Bacteria > Bacteroidota > Tannerella)
Derived from the reference map by orthology, which does not show that the pathway is active here.

Reactions
Succinate + Quinone => Fumarate + Hydroquinone. Quinone + Succinate <=> Hydroquinone + Fumarate (R02164, EC 1.3.5.1). Catalysed by succinate dehydrogenase flavoprotein subunit: sdhA (BFO_1637); succinate dehydrogenase iron-sulfur subunit: BFO_1638; succinate dehydrogenase cytochrome b subunit: sdhC (BFO_1636).

Other genes on the map
cydA (BFO_1792): cytochrome D ubiquinol oxidase, subunit I [K00425; EC 7.1.1.7]
BFO_1791: putative cytochrome d ubiquinol oxidase, subunit II [K00426; EC 7.1.1.7]
atpA (BFO_0657): ATP synthase F1, alpha subunit [K02111; EC 7.1.2.2, 7.2.2.1]
atpD (BFO_0664): ATP synthase F1, beta subunit [K02112; EC 7.1.2.2, 7.2.2.1]
atpG (BFO_0656): ATP synthase F1, gamma subunit [K02115]
atpH (BFO_0658): ATP synthase F1, delta subunit [K02113]
BFO_0663: ATP synthase, delta/epsilon subunit, beta-sandwich domain protein [K02114]
atpB (BFO_0661): ATP synthase F0, A subunit [K02108]
atpF (BFO_0659): ATP synthase F0, B subunit [K02109]
atpE (BFO_0660): ATP synthase F0, C subunit [K02110]
BFO_0557: putative V-type sodium ATPase, catalytic A subunit [K02117; EC 7.1.2.2, 7.2.2.1]
BFO_0556: putative V-type sodium ATPase, B subunit [K02118]
BFO_0555: V-type ATPase, D subunit [K02120]
BFO_0559: putative ATP synthase, subunit E [K02121]
BFO_0554: V-type ATPase 116kDa subunit family protein [K02123]
BFO_0553: putative V-type sodium ATPase, K subunit [K02124]
ppa (BFO_2999): inorganic diphosphatase [K01507; EC 3.6.1.1]
ppk1 (BFO_2020): polyphosphate kinase 1 [K00937; EC 2.7.4.1]

The pathway described above: Oxidative phosphorylation - Tannerella forsythia
KEGG pathway tfo00190
Class: Metabolism > Energy metabolism

Modules complete in this genome
F-type ATPase, prokaryotes and chloroplasts (M00157)
